Safb
Organism: Rattus norvegicus (translated from human by orthology)
Evidence: text mining, prediction, high-throughput screens or automatic expansion of pathway diagrams; not curated as such by hand
Identifier: O88453
Protein name: Scaffold attachment factor B1

Text-mined or predicted regulation:
1. Phosphorylation at Ser626 by Prkcb [KEA; PMID 17570479]